EMBL GEMs Calditerricola satsumensis JCM 14719: genome-scale metabolic model of Calditerricola satsumensis JCM 14719
Built automatically with CarveMe from the RefSeq genome (Machado et al. 2018, PMID 30192979).

The model has 1033 reactions, 841 metabolites and 317 genes. Metabolites by compartment: cytosol 596, periplasm 135, extracellular space 110.
The model file names no subsystems; reactions are grouped by the subsystem or pathway that their identifiers have in BiGG, VMH, KEGG or MetaCyc, so a group may be only a fragment of its pathway.

Subsystems (reactions, genes):
- Exchange and demand reactions: 108, 0
- Glycerophospholipid metabolism: 107, 10
- Cell Envelope Biosynthesis: 96, 23
- Transport, Inner Membrane: 78, 18
- Cofactor and Prosthetic Group Biosynthesis: 77, 50
- Nucleotide Salvage Pathway: 66, 33
- Transport, Outer Membrane Porin: 55, 1
- Membrane Lipid Metabolism: 42, 7
- Transport: 36, 21
- Alternate Carbon Metabolism: 32, 29
- Transport, extracellular: 28, 8
- Purine and Pyrimidine Biosynthesis: 19, 12
- Inorganic Ion Transport and Metabolism: 17, 5
- Glycolysis / Gluconeogenesis: 16, 11
- Arginine and proline metabolism: 15, 14
- Tyrosine, Tryptophan, and Phenylalanine Metabolism: 14, 8
- Reactions with no subsystem: 13, 9
- Amino acids and related molecules: 12, 5
- Threonine and Lysine Metabolism: 12, 8
- Membrane Metabolism: 9, 0
- Valine, leucine, and isoleucine metabolism: 7, 3
- Methionine Metabolism: 7, 4
- PHAs Metabolism: 6, 1
- Tyrosine metabolism: 5, 1
- Transport, Outer Membrane: 5, 1
- Lipids: 5, 3
- Pyruvate metabolism: 5, 5
- Nitrogen metabolism: 5, 2
- Aromatic Compound degradation: 5, 1
- Oxidative Phosphorylation: 5, 7
- Citric Acid Cycle: 4, 5
- Nucleotide Metabolism: 4, 4
- Alanine and Aspartate Metabolism: 4, 4
- Cysteine Metabolism: 4, 7
- Folate Metabolism: 4, 2
- Valine, leucine and isoleucine degradation: 4, 3
- Anaplerotic Reactions: 4, 2
- NAD Metabolism: 4, 2
- Pentose phosphate pathway: 4, 3
- Murein Recycling: 3, 8
- Amino Acid Metabolism: 3, 2
- Purine metabolism: 3, 2
- Butanoate metabolism: 3, 1
- Fatty Acid Metabolism: 3, 0
- Folate biosynthesis: 3, 1
- Fatty acid activation: 3, 2
- Vitamins and Cofactor Biosynthesis: 3, 2
- Murein Biosynthesis: 3, 4
- Fatty Acid Degradation: 2, 3
- Propanoate metabolism: 2, 2
- Nucleotides and nucleic acids: 2, 2
- Nucleotides: 2, 2
- Sulfur metabolism: 2, 1
- Riboflavin metabolism: 2, 1
- Fructose and mannose metabolism: 2, 3
- Galactose metabolism: 2, 0
- Glutamate metabolism: 2, 2
- Glyoxylate Metabolism: 2, 1
- Glycine and Serine Metabolism: 2, 2
- Methylglyoxal Metabolism: 2, 3
- Carbohydrates and related molecules: 2, 0
- Biomass and maintenance functions: 2, 1
- TCA cycle: 2, 2
- Gluconeogenesis: 2, 0
- Benzoate degradation: 1, 1
- IMP Biosynthesis: 1, 0
- Stickland Reaction: 1, 1
- Glycerolipid metabolism: 1, 2
- beta-Alanine metabolism: 1, 0
- Secondary transporters: 1, 0
- Pyrimidine metabolism: 1, 1
- Phenylacetyl-CoA pathway: 1, 0
- Fatty acid synthesis: 1, 0
- Phosphate and sulfur: 1, 0
- Membrane bioenergetics: 1, 1
- Photosynthesis: 1, 0
- Glycine, serine and threonine metabolism: 1, 2
- One carbon pool by folate: 1, 0
- Calvin cycle/Pentose phosphate pathway: 1, 0
- Central Metabolism: 1, 2
- Citrate cycle (TCA cycle): 1, 1
- Inositol phosphate metabolism: 1, 2
- 1 2 Propanediol Catabolism: 1, 0
- Nicotinate and nicotinamide metabolism: 1, 1
- Phenylalanine metabolism: 1, 0
- Putative Transporters: 1, 1
- Histidine metabolism: 1, 1
- Glycogen and sucrose metabolism: 1, 1
- Oxidoreduction of electron transfer metabolites: 1, 0
- SUCC transport: 1, 1
- Cofactor and Prosthetic Group Metabolism: 1, 6
- Thiamine metabolism: 1, 1
- Tryptophan metabolism: 1, 1
- Aminosugar metabolism: 1, 1
- UREA CYCLE: 1, 0

Biomass reaction Biomass reaction: 0.000215957 10-Formyltetrahydrofolate + 0.497466 L-Alanine + 0.000215957 S-Adenosyl-L-methionine + 0.286451 L-Arginine + 0.233442 L-Asparagine + 0.233442 L-Aspartate + 52.4155 ATP + 0.00504062 Calcium + 0.00504062 Chloride + 0.000557809 Coenzyme A + 9.68419e-05 Co2+ + 0.129292 CTP + 0.000686609 Cu2+ + 0.0886878 L-Cysteine + 0.0253397 DATP + 0.0261638 DCTP + 0.0261638 DGTP + 0.0253397 DTTP + 0.000215957 Flavin adenine dinucleotide oxidized + 0.00650293 Fe2+ + 0.00756142 Fe3+ + 0.254849 L-Glutamine + 0.254849 L-Glutamate + 0.59329 Glycine + 0.208303 GTP + 47.0666 H2O + 0.0917461 L-Histidine + 0.281354 L-Isoleucine + 0.189029 Potassium + 0.436303 L-Leucine + 0.332324 L-Lysine + 0.148832 L-Methionine + 0.00840103 Magnesium + 0.000215957 5,10-Methylenetetrahydrofolate + 0.000669178 Mn2+ + 9.68419e-05 Menaquinol 8 + 0.00177318 Nicotinamide adenine dinucleotide + 0.000432883 Nicotinamide adenine dinucleotide phosphate + 0.179414 L-Phenylalanine + 0.214074 L-Proline + 0.000215957 Pyridoxal 5'-phosphate + 0.000215957 Riboflavin + 0.208977 L-Serine + 0.004201 Sulfate + 0.000215957 5,6,7,8-Tetrahydrofolate + 0.000215957 Thiamine diphosphate + 0.245675 L-Threonine + 0.0550478 L-Tryptophan + 0.133541 L-Tyrosine + 0.0968419 Undecaprenyl-diphospho-N-acetylmuramoyl-(N-acetylglucosamine)-L-ala-D-glu-meso-2,6-diaminopimeloyl-D-ala-D-ala + 0.139553 UTP + 0.409798 L-Valine + 0.000330231 Zinc => 52.2462 ADP + 52.2462 H+ + 52.242 Phosphate + 0.749462 Diphosphate